alpha-Linolenic acid metabolism - Pseudoalteromonas arctica
KEGG pathway part00592
Organism: Pseudoalteromonas arctica (Prokaryotes > Bacteria > other Gammaproteobacteria > Pseudoalteromonas)
Genes are placed on KEGG's reference pathway by orthology. The organism may not use every step.
Class: Metabolism > Lipid metabolism

[Reactions]
- 3-Oxo-OPC8-CoA => OPC6-CoA. OPC6-CoA + Acetyl-CoA <=> CoA + 3-Oxo-OPC8-CoA (R07891, EC 2.3.1.16). Catalysed by acetyl-CoA acyltransferase: fadA (PARC_a0013), fadA (PARC_a2787).
- 3-Oxo-OPC6-CoA => OPC4-CoA. OPC4-CoA + Acetyl-CoA <=> CoA + 3-Oxo-OPC6-CoA (R07895, EC 2.3.1.16). Catalysed by acetyl-CoA acyltransferase: fadA.
- 3-Oxo-OPC4-CoA => (+)-7-Isojasmonic acid CoA. (+)-7-Isojasmonic acid CoA + Acetyl-CoA <=> CoA + 3-Oxo-OPC4-CoA (R07899, EC 2.3.1.16). Catalysed by acetyl-CoA acyltransferase: fadA.
- Phosphatidylcholine => (9Z,12Z,15Z)-Octadecatrienoic acid. Phosphatidylcholine + H2O <=> 1-Acyl-sn-glycero-3-phosphocholine + (9Z,12Z,15Z)-Octadecatrienoic acid (R07859, EC 3.1.1.4). Catalysed by phospholipase A1/A2: pldA (PARC_a0190).
- Phosphatidylcholine => (9Z,12Z,15Z)-Octadecatrienoic acid. Phosphatidylcholine + H2O <=> 2-Acyl-sn-glycero-3-phosphocholine + (9Z,12Z,15Z)-Octadecatrienoic acid (R07860, EC 3.1.1.32). Catalysed by phospholipase A1/A2: pldA.
